Peptidoglycan biosynthesis - Acidovorax sacchari
KEGG pathway asah00550
Organism: Acidovorax sacchari (Prokaryotes > Bacteria > Betaproteobacteria > Acidovorax)
Derived from the reference map by orthology, which does not show that the pathway is active here.
Only part of this genome's gene assignments is listed here.
Class: Metabolism > Glycan biosynthesis and metabolism

Reactions:
- UDP-N-acetyl-alpha-D-glucosamine => UDP-N-acetyl-3-(1-carboxyvinyl)-D-glucosamine. Phosphoenolpyruvate + UDP-N-acetyl-alpha-D-glucosamine <=> UDP-N-acetyl-3-(1-carboxyvinyl)-D-glucosamine + Orthophosphate (R00660, EC 2.5.1.7). Catalysed by UDP-N-acetylglucosamine 1-carboxyvinyltransferase: murA (AVXHC19_10390).
- UDP-N-acetyl-3-(1-carboxyvinyl)-D-glucosamine => UDP-N-acetylmuramate. UDP-N-acetylmuramate + NAD+ <=> UDP-N-acetyl-3-(1-carboxyvinyl)-D-glucosamine + NADH + H+ (R03191, EC 1.3.1.98). Catalysed by UDP-N-acetylmuramate dehydrogenase: murB (AVXHC19_18910).
- UDP-N-acetylmuramate => UDP-N-acetylmuramoyl-L-alanine. ATP + UDP-N-acetylmuramate + L-Alanine <=> ADP + Orthophosphate + UDP-N-acetylmuramoyl-L-alanine (R03193, EC 6.3.2.8). Catalysed by UDP-N-acetylmuramate--alanine ligase: murC (AVXHC19_07940).
- UDP-N-acetylmuramoyl-L-alanyl-gamma-D-glutamyl-L-lysine + D-Alanyl-D-alanine => UDPMurNAc(oyl-L-Ala-D-gamma-Glu-L-Lys-D-Ala-D-Ala). ATP + UDP-N-acetylmuramoyl-L-alanyl-gamma-D-glutamyl-L-lysine + D-Alanyl-D-alanine <=> ADP + Orthophosphate + UDPMurNAc(oyl-L-Ala-D-gamma-Glu-L-Lys-D-Ala-D-Ala) (R04573, EC 6.3.2.10). Catalysed by UDP-N-acetylmuramoyl-tripeptide--D-alanyl-D-alanine ligase: murF (AVXHC19_07890).
- UDPMurNAc(oyl-L-Ala-D-gamma-Glu-L-Lys-D-Ala-D-Ala) + di-trans,poly-cis-Undecaprenyl phosphate => MurAc(oyl-L-Ala-D-gamma-Glu-L-Lys-D-Ala-D-Ala)-diphospho-undecaprenol. UDPMurNAc(oyl-L-Ala-D-gamma-Glu-L-Lys-D-Ala-D-Ala) + di-trans,poly-cis-Undecaprenyl phosphate <=> UMP + MurAc(oyl-L-Ala-D-gamma-Glu-L-Lys-D-Ala-D-Ala)-diphospho-undecaprenol (R05629, EC 2.7.8.13). Catalysed by phospho-N-acetylmuramoyl-pentapeptide-transferase: mraY (AVXHC19_07900).
- MurAc(oyl-L-Ala-D-gamma-Glu-L-Lys-D-Ala-D-Ala)-diphospho-undecaprenol => Undecaprenyl-diphospho-N-acetylmuramoyl-(N-acetylglucosamine)-L-alanyl-gamma-D-glutamyl-L-lysyl-D-alanyl-D-alanine. MurAc(oyl-L-Ala-D-gamma-Glu-L-Lys-D-Ala-D-Ala)-diphospho-undecaprenol + UDP-N-acetyl-alpha-D-glucosamine <=> Undecaprenyl-diphospho-N-acetylmuramoyl-(N-acetylglucosamine)-L-alanyl-gamma-D-glutamyl-L-lysyl-D-alanyl-D-alanine + UDP (R05662, EC 2.4.1.227). Catalysed by UDP-N-acetylglucosamine--N-acetylmuramyl-(pentapeptide) pyrophosphoryl-undecaprenol N-acetylglucosamine transferase: murG (AVXHC19_07930).
- UDP-N-acetylmuramoyl-L-alanyl-gamma-D-glutamyl-meso-2,6-diaminopimelate + D-Alanyl-D-alanine => UDP-N-acetylmuramoyl-L-alanyl-D-glutamyl-6-carboxy-L-lysyl-D-alanyl-D-alanine. ATP + UDP-N-acetylmuramoyl-L-alanyl-gamma-D-glutamyl-meso-2,6-diaminopimelate + D-Alanyl-D-alanine <=> ADP + Orthophosphate + UDP-N-acetylmuramoyl-L-alanyl-D-glutamyl-6-carboxy-L-lysyl-D-alanyl-D-alanine (R04617, EC 6.3.2.10). Catalysed by UDP-N-acetylmuramoyl-tripeptide--D-alanyl-D-alanine ligase: murF.
- UDP-N-acetylmuramoyl-L-alanyl-D-glutamyl-6-carboxy-L-lysyl-D-alanyl-D-alanine + di-trans,poly-cis-Undecaprenyl phosphate => Undecaprenyl-diphospho-N-acetylmuramoyl-L-alanyl-D-glutamyl-meso-2,6-diaminopimeloyl-D-alanyl-D-alanine. UDP-N-acetylmuramoyl-L-alanyl-D-glutamyl-6-carboxy-L-lysyl-D-alanyl-D-alanine + di-trans,poly-cis-Undecaprenyl phosphate <=> UMP + Undecaprenyl-diphospho-N-acetylmuramoyl-L-alanyl-D-glutamyl-meso-2,6-diaminopimeloyl-D-alanyl-D-alanine (R05630, EC 2.7.8.13). Catalysed by phospho-N-acetylmuramoyl-pentapeptide-transferase: mraY.
- Undecaprenyl-diphospho-N-acetylmuramoyl-L-alanyl-D-glutamyl-meso-2,6-diaminopimeloyl-D-alanyl-D-alanine => Undecaprenyl-diphospho-N-acetylmuramoyl-(N-acetylglucosamine)-L-alanyl-D-glutamyl-meso-2,6-diaminopimeloyl-D-alanyl-D-alanine. Undecaprenyl-diphospho-N-acetylmuramoyl-L-alanyl-D-glutamyl-meso-2,6-diaminopimeloyl-D-alanyl-D-alanine + UDP-N-acetyl-alpha-D-glucosamine <=> Undecaprenyl-diphospho-N-acetylmuramoyl-(N-acetylglucosamine)-L-alanyl-D-glutamyl-meso-2,6-diaminopimeloyl-D-alanyl-D-alanine + UDP (R05032, EC 2.4.1.227). Catalysed by UDP-N-acetylglucosamine--N-acetylmuramyl-(pentapeptide) pyrophosphoryl-undecaprenol N-acetylglucosamine transferase: murG.
- UDP-N-acetyl-3-(1-carboxyvinyl)-D-glucosamine => UDP-N-acetylmuramate. UDP-N-acetylmuramate + NADP+ <=> UDP-N-acetyl-3-(1-carboxyvinyl)-D-glucosamine + NADPH + H+ (R03192, EC 1.3.1.98). Catalysed by UDP-N-acetylmuramate dehydrogenase: murB.
- di-trans,poly-cis-Undecaprenyl diphosphate => di-trans,poly-cis-Undecaprenyl phosphate. di-trans,poly-cis-Undecaprenyl diphosphate + H2O <=> di-trans,poly-cis-Undecaprenyl phosphate + Orthophosphate (R05627, EC 3.6.1.27). Catalysed by undecaprenyl-diphosphatase: ybjG (AVXHC19_46620).

Other genes on the map:
- ftsW (AVXHC19_07920): peptidoglycan glycosyltransferase [K03588; EC 2.4.99.28]
- mtgA (AVXHC19_08120): peptidoglycan glycosyltransferase [K03814; EC 2.4.99.28]
- AVXHC19_10110: penicillin-binding protein 1A [K05366; EC 2.4.99.28, 3.4.16.4]
- AVXHC19_33420: transglycosylase domain-containing protein [K05367; EC 2.4.99.28]
- mrdA (AVXHC19_03840): penicillin-binding protein 2 [K05515; EC 3.4.16.4]
- rodA (AVXHC19_08180): peptidoglycan glycosyltransferase [K05837; EC 2.4.99.28]
